MapMan bin: RNA processing > organelle machinery > RNA modification > C-to-U RNA editing > PPR-type RNA editing factor activities > RNA editing factor (MEF37)
Species: Solanum tuberosum
Database: MapMan bin assignment (PLAZA 5.0)
Identifier: 16.11.3.3.4.21
Parent bin: RNA processing > organelle machinery > RNA modification > C-to-U RNA editing > PPR-type RNA editing factor activities

Genes assigned to this bin (2):
- LOC102604439 (pentatricopeptide repeat-containing protein At2g42920, chloroplastic-like)
- LOC102593843 (pentatricopeptide repeat-containing protein At5g08305)
